Peptide metabolism in Bradyrhizobium japonicum E109
Subsystem of AGORA2 Bradyrhizobium japonicum E109, a genome-scale metabolic model of Bradyrhizobium japonicum E109, version 2.01. It holds 18 reactions and 4 genes.

reaction | equation | compartment | EC | gene rule | PMID
Hydrolysis of L-alanyl-L-aspartate | L-alanyl-L-aspartate + H2O <-> L-alanine + L-aspartate | cytosol | 3.4.11.23 | (Bradyrhizobium_japonicum_E109__.RAST.CDS.3734 or Bradyrhizobium_japonicum_E109__.RAST.CDS.9098) or Bradyrhizobium_japonicum_E109__.RAST.CDS.5970 or Bradyrhizobium_japonicum_E109__.RAST.CDS.8744 | -
Hydrolysis of L-alanyl-L-glutamine | L-alanyl-L-glutamine + H2O <-> L-alanine + L-glutamine | cytosol | 3.4.11.23 | (Bradyrhizobium_japonicum_E109__.RAST.CDS.3734 or Bradyrhizobium_japonicum_E109__.RAST.CDS.9098) or Bradyrhizobium_japonicum_E109__.RAST.CDS.5970 or Bradyrhizobium_japonicum_E109__.RAST.CDS.8744 | -
Hydrolysis of L-alanyl-L-glutamate | L-alanyl-L-glutamate + H2O <-> L-alanine + L-glutamate | cytosol | 3.4.11.23 | (Bradyrhizobium_japonicum_E109__.RAST.CDS.3734 or Bradyrhizobium_japonicum_E109__.RAST.CDS.9098) or Bradyrhizobium_japonicum_E109__.RAST.CDS.5970 or Bradyrhizobium_japonicum_E109__.RAST.CDS.8744 | -
Hydrolysis of L-alanylglycine | L-alanylglycine + H2O <-> L-alanine + Glycine | cytosol | 3.4.11.23 | (Bradyrhizobium_japonicum_E109__.RAST.CDS.9098 or Bradyrhizobium_japonicum_E109__.RAST.CDS.3734) or Bradyrhizobium_japonicum_E109__.RAST.CDS.5970 or Bradyrhizobium_japonicum_E109__.RAST.CDS.8744 | -
Hydrolysis of L-alanyl-L-histidine | L-alanyl-L-histidine + H2O <-> L-alanine + L-histidine | cytosol | 3.4.11.23 | (Bradyrhizobium_japonicum_E109__.RAST.CDS.3734 or Bradyrhizobium_japonicum_E109__.RAST.CDS.9098) or Bradyrhizobium_japonicum_E109__.RAST.CDS.5970 or Bradyrhizobium_japonicum_E109__.RAST.CDS.8744 | -
Hydrolysis of L-alanyl-L-leucine | L-alanyl-L-leucine + H2O <-> L-alanine + L-leucine | cytosol | 3.4.11.23 | (Bradyrhizobium_japonicum_E109__.RAST.CDS.9098 or Bradyrhizobium_japonicum_E109__.RAST.CDS.3734) or Bradyrhizobium_japonicum_E109__.RAST.CDS.5970 or Bradyrhizobium_japonicum_E109__.RAST.CDS.8744 | -
Hydrolysis of L-alanyl-L-threonine | L-alanyl-L-threonine + H2O <-> L-alanine + L-threonine | cytosol | 3.4.11.23 | (Bradyrhizobium_japonicum_E109__.RAST.CDS.9098 or Bradyrhizobium_japonicum_E109__.RAST.CDS.3734) or Bradyrhizobium_japonicum_E109__.RAST.CDS.5970 or Bradyrhizobium_japonicum_E109__.RAST.CDS.8744 | -
Hydrolysis of L-methionyl-L-alanine | H2O + L-methionyl-L-alanine <-> L-alanine + L-methionine | cytosol | 3.4.11.23 | (Bradyrhizobium_japonicum_E109__.RAST.CDS.3734 or Bradyrhizobium_japonicum_E109__.RAST.CDS.9098) or Bradyrhizobium_japonicum_E109__.RAST.CDS.5970 or Bradyrhizobium_japonicum_E109__.RAST.CDS.8744 | -
Hydrolysis of Glycyl-L-methionine | Glycyl-L-methionine + H2O <-> Glycine + L-methionine | cytosol | 3.4.11.23 | (Bradyrhizobium_japonicum_E109__.RAST.CDS.9098 or Bradyrhizobium_japonicum_E109__.RAST.CDS.3734) or Bradyrhizobium_japonicum_E109__.RAST.CDS.5970 or Bradyrhizobium_japonicum_E109__.RAST.CDS.8744 | -
Hydrolysis of Glycyl-L-asparagine | Glycyl-L-asparagine + H2O <-> L-asparagine + Glycine | cytosol | 3.4.11.23 | (Bradyrhizobium_japonicum_E109__.RAST.CDS.3734 or Bradyrhizobium_japonicum_E109__.RAST.CDS.9098) or Bradyrhizobium_japonicum_E109__.RAST.CDS.5970 or Bradyrhizobium_japonicum_E109__.RAST.CDS.8744 | -
Hydrolysis of Glycyl-L-aspartate | Glycyl-L-aspartate + H2O <-> L-aspartate + Glycine | cytosol | 3.4.11.23 | (Bradyrhizobium_japonicum_E109__.RAST.CDS.9098 or Bradyrhizobium_japonicum_E109__.RAST.CDS.3734) or Bradyrhizobium_japonicum_E109__.RAST.CDS.5970 or Bradyrhizobium_japonicum_E109__.RAST.CDS.8744 | -
Hydrolysis of Glycyl-L-glutamine | Glycyl-L-glutamine + H2O <-> L-glutamine + Glycine | cytosol | 3.4.11.23 | (Bradyrhizobium_japonicum_E109__.RAST.CDS.3734 or Bradyrhizobium_japonicum_E109__.RAST.CDS.9098) or Bradyrhizobium_japonicum_E109__.RAST.CDS.5970 or Bradyrhizobium_japonicum_E109__.RAST.CDS.8744 | -
Hydrolysis of Glycyl-L-glutamate | Glycyl-L-glutamate + H2O <-> L-glutamate + Glycine | cytosol | 3.4.11.23 | (Bradyrhizobium_japonicum_E109__.RAST.CDS.9098 or Bradyrhizobium_japonicum_E109__.RAST.CDS.3734) or Bradyrhizobium_japonicum_E109__.RAST.CDS.5970 or Bradyrhizobium_japonicum_E109__.RAST.CDS.8744 | -
Hydrolysis of Glycylleucine | Glycylleucine + H2O <-> Glycine + L-leucine | cytosol | 3.4.11.2 | (Bradyrhizobium_japonicum_E109__.RAST.CDS.9098 or Bradyrhizobium_japonicum_E109__.RAST.CDS.3734) or Bradyrhizobium_japonicum_E109__.RAST.CDS.5970 or Bradyrhizobium_japonicum_E109__.RAST.CDS.8744 | -
Hydrolysis of Glycylphenylalanine | Glycylphenylalanine + H2O <-> Glycine + L-phenylalanine | cytosol | 3.4.11.2 | (Bradyrhizobium_japonicum_E109__.RAST.CDS.3734 or Bradyrhizobium_japonicum_E109__.RAST.CDS.9098) or Bradyrhizobium_japonicum_E109__.RAST.CDS.5970 or Bradyrhizobium_japonicum_E109__.RAST.CDS.8744 | -
Hydrolysis of Prolylglycine | Glycylproline + H2O <-> Glycine + L-proline | cytosol | 3.4.13.18 | (Bradyrhizobium_japonicum_E109__.RAST.CDS.3734 or Bradyrhizobium_japonicum_E109__.RAST.CDS.9098) or Bradyrhizobium_japonicum_E109__.RAST.CDS.5970 or Bradyrhizobium_japonicum_E109__.RAST.CDS.8744 | -
Hydrolysis of Glycyl-L-tyrosine | Glycyl-L-tyrosine + H2O <-> Glycine + L-tyrosine | cytosol | 3.4.11.23 | (Bradyrhizobium_japonicum_E109__.RAST.CDS.9098 or Bradyrhizobium_japonicum_E109__.RAST.CDS.3734) or Bradyrhizobium_japonicum_E109__.RAST.CDS.5970 or Bradyrhizobium_japonicum_E109__.RAST.CDS.8744 | -
Gly-Cys aminopeptidase | Gly-Cys + H2O -> L-cysteine + Glycine | cytosol | - | (Bradyrhizobium_japonicum_E109__.RAST.CDS.9098 or Bradyrhizobium_japonicum_E109__.RAST.CDS.3734) or Bradyrhizobium_japonicum_E109__.RAST.CDS.5970 or Bradyrhizobium_japonicum_E109__.RAST.CDS.8744 | -